Tetrahydrofolate biosynthesis in Tepidibacillus decaturensis

Class: Cofactor biosynthesis. Proteins placed by automatic annotation (unreviewed entries).

Sub-pathway: 2-amino-4-hydroxy-6-hydroxymethyl-7,8-dihydropteridine diphosphate from 7,8-dihydroneopterin triphosphate
Step 3 of 4: dihydroneopterin aldolase (EC 4.1.2.25). Genes: U473_13185 (A0A135L775)
  7,8-dihydroneopterin = 6-hydroxymethyl-7,8-dihydropterin + glycolaldehyde [RHEA:10540]
Step 4 of 4: 2-amino-4-hydroxy-6-hydroxymethyldihydropteridine diphosphokinase (EC 2.7.6.3). Genes: U473_13190 (A0A135L7A4)
  6-hydroxymethyl-7,8-dihydropterin + ATP = (7,8-dihydropterin-6-yl)methyl diphosphate + AMP + H(+) [RHEA:11412]

Sub-pathway: 7,8-dihydrofolate from 2-amino-4-hydroxy-6-hydroxymethyl-7,8-dihydropteridine diphosphate and 4-aminobenzoate
Step 1 of 2: dihydropteroate synthase (EC 2.5.1.15). Genes: U473_13180 (A0A135L814)
  (7,8-dihydropterin-6-yl)methyl diphosphate + 4-aminobenzoate = 7,8-dihydropteroate + diphosphate [RHEA:19949]
